A KEGG organism pathway
Organism: Methylobacterium currus (Prokaryotes > Bacteria > Alphaproteobacteria > Methylobacterium)
Derived from the reference map by orthology, which does not show that the pathway is active here.

## Reaction sequence 1
1. L-Aspartate => 4-Phospho-L-aspartate. ATP + L-Aspartate <=> ADP + 4-Phospho-L-aspartate (R00480, EC 2.7.2.4). Catalysed by aspartate kinase: DA075_19550.
2. 4-Phospho-L-aspartate => L-Aspartate 4-semialdehyde. L-Aspartate 4-semialdehyde + Orthophosphate + NADP+ <=> 4-Phospho-L-aspartate + NADPH + H+ (R02291, EC 1.2.1.11). Catalysed by aspartate-semialdehyde dehydrogenase: DA075_24690.
3. L-Aspartate 4-semialdehyde => (2S,4S)-4-Hydroxy-2,3,4,5-tetrahydrodipicolinate. L-Aspartate 4-semialdehyde + Pyruvate <=> (2S,4S)-4-Hydroxy-2,3,4,5-tetrahydrodipicolinate + H2O (R10147, EC 4.3.3.7). Catalysed by 4-hydroxy-tetrahydrodipicolinate synthase: DA075_05300, dapA (DA075_07045), DA075_09115, DA075_11020, DA075_13600, DA075_19055, DA075_23080, DA075_30920.
4. (2S,4S)-4-Hydroxy-2,3,4,5-tetrahydrodipicolinate => 2,3,4,5-Tetrahydrodipicolinate. 2,3,4,5-Tetrahydrodipicolinate + NAD+ + H2O <=> (2S,4S)-4-Hydroxy-2,3,4,5-tetrahydrodipicolinate + NADH + H+ (R04198, EC 1.17.1.8). Catalysed by 4-hydroxy-tetrahydrodipicolinate reductase: DA075_16565. Alternatively: 2,3,4,5-Tetrahydrodipicolinate + NADP+ + H2O <=> (2S,4S)-4-Hydroxy-2,3,4,5-tetrahydrodipicolinate + NADPH + H+ (R04199, EC 1.17.1.8). Catalysed by 4-hydroxy-tetrahydrodipicolinate reductase: DA075_16565.
5. 2,3,4,5-Tetrahydrodipicolinate => N-Succinyl-2-L-amino-6-oxoheptanedioate. Succinyl-CoA + 2,3,4,5-Tetrahydrodipicolinate + H2O <=> CoA + N-Succinyl-2-L-amino-6-oxoheptanedioate (R04365, EC 2.3.1.117). Catalysed by 2,3,4,5-tetrahydropyridine-2,6-dicarboxylate N-succinyltransferase: dapD (DA075_12645).
6. N-Succinyl-2-L-amino-6-oxoheptanedioate <=> N-Succinyl-LL-2,6-diaminoheptanedioate. N-Succinyl-LL-2,6-diaminoheptanedioate + 2-Oxoglutarate <=> N-Succinyl-2-L-amino-6-oxoheptanedioate + L-Glutamate (R04475, EC 2.6.1.17). Catalysed by acetylornithine/N-succinyldiaminopimelate aminotransferase: DA075_05115; N-succinyldiaminopimelate aminotransferase: DA075_11635.
7. N-Succinyl-LL-2,6-diaminoheptanedioate => LL-2,6-Diaminoheptanedioate. N-Succinyl-LL-2,6-diaminoheptanedioate + H2O <=> Succinate + LL-2,6-Diaminoheptanedioate (R02734, EC 3.5.1.18). Catalysed by succinyl-diaminopimelate desuccinylase: DA075_28890.
8. LL-2,6-Diaminoheptanedioate <=> meso-2,6-Diaminoheptanedioate (R02735, EC 5.1.1.7). Catalysed by diaminopimelate epimerase: DA075_10585.
9. meso-2,6-Diaminoheptanedioate => L-Lysine. meso-2,6-Diaminoheptanedioate <=> L-Lysine + CO2 (R00451, EC 4.1.1.20). Catalysed by diaminopimelate decarboxylase: lysA (DA075_31435).

## Further reactions
* meso-2,6-Diaminoheptanedioate => UDP-N-acetylmuramoyl-L-alanyl-gamma-D-glutamyl-meso-2,6-diaminopimelate. ATP + UDP-N-acetylmuramoyl-L-alanyl-D-glutamate + meso-2,6-Diaminoheptanedioate <=> ADP + Orthophosphate + UDP-N-acetylmuramoyl-L-alanyl-gamma-D-glutamyl-meso-2,6-diaminopimelate (R02788, EC 6.3.2.13). Catalysed by UDP-N-acetylmuramoyl-L-alanyl-D-glutamate--2,6-diaminopimelate ligase: DA075_03005.
* UDP-N-acetylmuramoyl-L-alanyl-gamma-D-glutamyl-meso-2,6-diaminopimelate => UDP-N-acetylmuramoyl-L-alanyl-D-glutamyl-6-carboxy-L-lysyl-D-alanyl-D-alanine. ATP + UDP-N-acetylmuramoyl-L-alanyl-gamma-D-glutamyl-meso-2,6-diaminopimelate + D-Alanyl-D-alanine <=> ADP + Orthophosphate + UDP-N-acetylmuramoyl-L-alanyl-D-glutamyl-6-carboxy-L-lysyl-D-alanyl-D-alanine (R04617, EC 6.3.2.10). Catalysed by UDP-N-acetylmuramoyl-tripeptide--D-alanyl-D-alanine ligase: DA075_03010.
* L-Homoserine <=> L-Aspartate 4-semialdehyde. L-Homoserine + NAD+ <=> L-Aspartate 4-semialdehyde + NADH + H+ (R01773, EC 1.1.1.3). Catalysed by homoserine dehydrogenase: DA075_28645.
* L-Homoserine <=> L-Aspartate 4-semialdehyde. L-Homoserine + NADP+ <=> L-Aspartate 4-semialdehyde + NADPH + H+ (R01775, EC 1.1.1.3). Catalysed by homoserine dehydrogenase: DA075_28645.

The pathway described above: Lysine biosynthesis - Methylobacterium currus
KEGG pathway mee00300
Class: Metabolism > Amino acid metabolism

## Modules complete in this genome
* Lysine biosynthesis, succinyl-DAP pathway, aspartate => lysine (M00016)
